Non-phosphorylated Entner-Doudoroff pathway in Sorangium cellulosum So ce56

Genome GCF_000067165.1 (Myxococcota); 11 of 11 orthologous groups present.

- Gdh, Glucose 1-dehydrogenase (COG1063; EC 1.1.1.47): SCE_RS02490 (WP_012233110.1, 385 aa), SCE_RS06455 (WP_012233876.1, 337 aa), SCE_RS07885 (WP_012234163.1, 378 aa), SCE_RS12610 (WP_044964729.1, 360 aa), SCE_RS21580 (WP_012236832.1, 416 aa), SCE_RS25990 (WP_012237693.1, 331 aa), SCE_RS27570 (WP_012238005.1, 344 aa), SCE_RS28195 (WP_012238126.1, 389 aa), SCE_RS29440 (WP_012238357.1, 319 aa), SCE_RS35970 (WP_012239618.1, 383 aa), SCE_RS37280 (WP_012239885.1, 389 aa), SCE_RS47535 (WP_012241905.1, 336 aa)
  (1) D-glucose + NADP(+) = D-glucono-1,5-lactone + NADPH + H(+). (2) D-glucose + NAD(+) = D-glucono-1,5-lactone + NADH + H(+)
- Gld, Glucose 1-dehydrogenase (COG2303; EC 1.1.5.9): SCE_RS04130 (WP_044967795.1, 559 aa), SCE_RS08435 (WP_012234272.1, 693 aa), SCE_RS10510 (WP_012234680.1, 524 aa), SCE_RS15265 (WP_012235604.1, 545 aa), SCE_RS17850 (WP_012236116.1, 522 aa), SCE_RS28945 (WP_012238260.1, 631 aa)
  a quinone + D-glucose = D-glucono-1,5-lactone + a quinol
- Gnl, Gluconolactonase (COG3386; EC 3.1.1.17): SCE_RS12210 (WP_012235014.1, 326 aa), SCE_RS17270 (WP_012236002.1, 320 aa), SCE_RS17320 (WP_012236012.1, 311 aa), SCE_RS28290 (WP_231864291.1, 361 aa), SCE_RS29515 (WP_012238371.1, 364 aa), SCE_RS33895 (WP_012239226.1, 355 aa), SCE_RS34320 (WP_231864390.1, 545 aa), SCE_RS42190 (WP_012240845.1, 306 aa), SCE_RS54035 (WP_157906658.1, 248 aa), SCE_RS57080 (WP_231864763.1, 246 aa)
  D-glucono-1,5-lactone + H2O = D-gluconate + H(+)
- GntK, Gluconate kinase (COG3265; EC 2.7.1.12): SCE_RS06560 (WP_012233900.1, 161 aa)
  D-gluconate + ATP = 6-phospho-D-gluconate + ADP + H(+)
- GntF, Gluconate kinase (COG1070; EC 2.7.1.12): SCE_RS27575 (WP_012238006.1, 505 aa), SCE_RS47530 (WP_012241904.1, 518 aa)
  D-gluconate + ATP = 6-phospho-D-gluconate + ADP + H(+)
- Gad, Gluconate dehydratase (COG4948; EC 4.2.1.39): SCE_RS10895 (WP_012234753.1, 368 aa), SCE_RS14655 (WP_012235488.1, 367 aa), SCE_RS15470 (WP_012235645.1, 355 aa), SCE_RS26475 (WP_012237790.1, 413 aa), SCE_RS40205 (WP_012240460.1, 74 aa)
  D-gluconate = 2-dehydro-3-deoxy-D-gluconate + H2O
- CutA, Glyceraldehyde dehydrogenase large chain (COG1529; EC 1.2.99.8): SCE_RS17085 (WP_044965106.1, 711 aa), SCE_RS30290 (WP_012238523.1, 782 aa), SCE_RS32460 (WP_012238945.1, 230 aa), SCE_RS32475 (WP_012238949.1, 756 aa), SCE_RS58665 (WP_275935414.1, 44 aa)
  D-glyceraldehyde + A + H2O = (R)-glycerate + AH2 + H(+)
- CutB, Glyceraldehyde dehydrogenase medium chain (COG1319; EC 1.2.99.8): SCE_RS30280 (WP_012238521.1, 301 aa)
  D-glyceraldehyde + A + H2O = (R)-glycerate + AH2 + H(+)
- CutC, Glyceraldehyde dehydrogenase small chain (COG2080; EC 1.2.99.8): SCE_RS17090 (WP_012235968.1, 153 aa), SCE_RS30285 (WP_012238522.1, 160 aa), SCE_RS32480 (WP_012238950.1, 152 aa)
  D-glyceraldehyde + A + H2O = (R)-glycerate + AH2 + H(+)
- GckA, Glycerate 2-kinase (COG2379; EC 2.7.1.165): SCE_RS15390 (WP_012235629.1, 433 aa)
  (R)-glycerate + ATP = (2R)-2-phosphoglycerate + ADP + H(+)
- GarK, Glycerate 2-kinase (COG1929; EC 2.7.1.165): SCE_RS18210 (WP_012236188.1, 402 aa)
  (R)-glycerate + ATP = (2R)-2-phosphoglycerate + ADP + H(+)
